# RNA processing > organelle machinery > pre-mRNA splicing > mitochondrial RNA splicing

Organism: Cardamine hirsuta
Source: MapMan bin assignment (PLAZA 5.0)

RNA processing > organelle machinery > pre-mRNA splicing > mitochondrial RNA splicing > group-II intron splicing (11):
- CARHR139180
- CARHR098230
- CARHR098210
- CARHR133900
- CARHR171470
- CARHR091140
- CARHR029380
- CARHR282880
- CARHR058230
- CARHR068220
- CARHR268230

RNA processing > organelle machinery > pre-mRNA splicing > mitochondrial RNA splicing > splicing factor (RUG3) (1):
- CARHR274550

RNA processing > organelle machinery > pre-mRNA splicing > mitochondrial RNA splicing > splicing factor (ABO5) (1):
- CARHR042130

RNA processing > organelle machinery > pre-mRNA splicing > mitochondrial RNA splicing > splicing factor (MID1) (1):
- CARHR005830

RNA processing > organelle machinery > pre-mRNA splicing > mitochondrial RNA splicing > splicing factor (MTL1) (1):
- CARHR278250

RNA processing > organelle machinery > pre-mRNA splicing > mitochondrial RNA splicing > splicing factor (SLO3) (1):
- CARHR171700

RNA processing > organelle machinery > pre-mRNA splicing > mitochondrial RNA splicing > splicing factor (CFM9) (1):
CARHR148930

Identifier: 16.11.4.2
Parent bin: RNA processing > organelle machinery > pre-mRNA splicing
Child terms with annotated genes: RNA processing > organelle machinery > pre-mRNA splicing > mitochondrial RNA splicing > group-II intron splicing (11); RNA processing > organelle machinery > pre-mRNA splicing > mitochondrial RNA splicing > splicing factor (RUG3) (1); RNA processing > organelle machinery > pre-mRNA splicing > mitochondrial RNA splicing > splicing factor (ABO5) (1); RNA processing > organelle machinery > pre-mRNA splicing > mitochondrial RNA splicing > splicing factor (MID1) (1); RNA processing > organelle machinery > pre-mRNA splicing > mitochondrial RNA splicing > splicing factor (MTL1) (1); RNA processing > organelle machinery > pre-mRNA splicing > mitochondrial RNA splicing > splicing factor (SLO3) (1); RNA processing > organelle machinery > pre-mRNA splicing > mitochondrial RNA splicing > splicing factor (CFM9) (1)
